Pathway: Biosynthesis of type II polyketide products - Streptomyces fungicidicus
KEGG pathway sfug01057
Organism: Streptomyces fungicidicus (Prokaryotes > Bacteria > Actinomycetota > Streptomyces)
The steps and any description are KEGG's general ones. This genome's genes are matched to them by orthology.
Class: Metabolism > Metabolism of terpenoids and polyketides

[Reactions]
* Pretetramid => 6-Methylpretetramide. S-Adenosyl-L-methionine + Pretetramid <=> S-Adenosyl-L-homocysteine + 6-Methylpretetramide (R09189, EC 2.1.1.-). Catalysed by C-methyltransferase: CNQ36_31185.
* (S)-DNPA <=> 6-Deoxydihydrokalafungin (R06695). Catalysed by enoyl reductase: CNQ36_22800.
* FMN => Reduced FMN. Reduced FMN + NAD+ <=> FMN + NADH + H+ (R05705, EC 1.5.1.-). Catalysed by flavin reductase ActVB: CNQ36_29940.

[Compounds on the reference map, across all species]
FMN; Doxorubicin; Reduced FMN; Daunorubicin; Anhydrotetracycline; 5a,11a-Dehydrotetracycline; Tetracycline; Chlortetracycline; Oxytetracycline; 4-Keto-anhydrotetracycline; 4-Hydroxy-6-methylpretetramide; 6-Methylpretetramide; 4-Amino-anhydrotetracycline; Actinorhodin; Granaticin; Tetracenomycin C; Tetracenomycin F2; Tetracenomycin F1; Tetracenomycin D3; Tetracenomycin B3; Tetracenomycin E; Tetracenomycin A2; Tetracenomycin F1 methylester; Decarboxytetracenomycin F1; Tetracenomycin D3 methylester; Tetracenomycin D1; Tetracenomycin B1; Tetracenomycin B2; 8-Demethyltetracenomycin C; Tetracenomycin X; Elloramycin A; 4-Demethylpremithramycinone; Premithramycinone; Premithramycin A1; Premithramycin A2'; Premithramycin A3'; Premithramycin A3; Premithramycin B; Mithramycin; Dehydrorabelomycin; Kinobscurinone; Stealthin C; Prekinamycin; Kinamycin D; Jadomycin B; Tetrangomycin; Tetrangulol; 8-O-Methyltetrangulol; 19-Hydroxytetrangulol; 19-Hydroxy-8-O-methyltetrangulol; PD116740; Rabelomycin; Urdamycinone B; 100-1; Urdamycin B; 104-2; 100-2; 124-1; Urdamycinone F; Urdamycin F; Aquayamycin; Urdamycin A; Urdamycin G; Methyl nogalonate; Nogalonate; Auraviketone; Dihydro-NAME; Auramycinone; 12-Deoxyaklanonic acid; Aklanonate; Methyl aklanonate; Aklaviketone; Aklavinone; epsilon-Rhodomycinone; Rhodomycin D; 10-Carboxy-13-deoxycarminomycin; 13-Deoxycarminomycin; 13-Deoxydaunorubicin; 13-Dihydrodaunorubicin; 13-Dihydrocarminomycin; Carminomycin; (13S)-13-Dihydrodaunorubicin; (S)-DNPA; 6-Deoxydihydrokalafungin; Dihydrokalafungin; Medermycin; Fridamycin E; Nonaketamide monocyclic intermediate; Nonaketamide tricyclic intermediate; Pretetramid; 5a,11a-Dehydrooxytetracycline; 7,9,12-Octaketide intermediate 3; 7,9,12-Decaketide intermediate 3; 7,9,12-Decaketide intermediate 6; 7,12-Decaketide intermediate 1; 9,14-Decaketide intermediate 1; Octaketide bicyclic intermediate; (S)-Chiral alcohol; (R)-Chiral alcohol; (S)-Hemiketal; (R)-Hemiketal; DHKred-OH; Dihydrogranaticin; Dihydrokalafungin dihydroquinone form; Deoxynogalonate; Nogalaviketone; Nogalavinone; 1-OH-Nogalamycinone; Nogalamycin; Aclacinomycin T; Aclacinomycin S; Aclacinomycin N; Aclacinomycin A; Aclacinomycin Y; epsilon-Rhodomycin T; 15-Demethoxy-epsilon-rhodomycin; beta-Rhodomycin; UWM6; 2,3-Dehydro-UWM6; Jadomycin A; C1'-C9-Glycosylated UWM6; 11-Deoxylandomycinone; Landomycin H; Landomycin D; Landomycin E; Decaketide tricyclic intermediate; 3A-Deolivosylpremithramycin B; Mithramycin DK; 8-D-Olivosyl-landomycin; Landomycin A; Landomycin B; Landomycin J; (R)-DNPA; 15-Demethylaclacinomycin T; 8-Demethyl-8-alpha-L-rhamnosyltetracenomycin C; 8-Demethyl-8-(2-O-methyl-alpha-L-rhamnosyl)tetracenomycin C; 8-Demethyl-8-(2,3-di-O-methyl-alpha-L-rhamnosyl)tetracenomycin C; 8-Demethyl-8-(2,3,4-tri-O-methyl-alpha-L-rhamnosyl)tetracenomycin C
